A KEGG organism pathway
Organism: Pseudomonas batumici (Prokaryotes > Bacteria > other Gammaproteobacteria > Pseudomonas)
Genes are placed on KEGG's reference pathway by orthology. The organism may not use every step.
Only part of this genome's gene assignments is listed here.

## Reaction sequence 1 (genes listed for only part of it)
1) Acetyl-CoA + Oxaloacetate <=> Citrate. Citrate + CoA <=> Acetyl-CoA + H2O + Oxaloacetate (R00351, EC 2.3.3.1, 2.3.3.5). Catalysed by citrate synthase: gltA (NUH87_24845); 2-methylcitrate synthase: prpC (NUH87_25235).
2) Citrate <=> cis-Aconitate. Citrate <=> cis-Aconitate + H2O (R01325, EC 4.2.1.3). Catalysed by aconitate hydratase 2 / 2-methylisocitrate dehydratase: acnB (NUH87_08400); aconitate hydratase A / 2-methylisocitrate dehydratase: acnA (NUH87_27180).
3) cis-Aconitate <=> Isocitrate. Isocitrate <=> cis-Aconitate + H2O (R01900, EC 4.2.1.3). Catalysed by aconitate hydratase 2 / 2-methylisocitrate dehydratase: acnB; aconitate hydratase A / 2-methylisocitrate dehydratase: acnA.
4) Isocitrate => Glyoxylate. Isocitrate <=> Succinate + Glyoxylate (R00479, EC 4.1.3.1). Catalysed by isocitrate/methylisocitrate lyase: aceA (NUH87_27810).
5) Acetyl-CoA + Glyoxylate => (S)-Malate. Reaction R00472 or R00473 then R10612.
6) (S)-Malate <=> Oxaloacetate. Reaction R00342.

## Further reactions
* Acetyl-CoA => Acetoacetyl-CoA. 2 Acetyl-CoA <=> CoA + Acetoacetyl-CoA (R00238, EC 2.3.1.9). Catalysed by acetyl-CoA C-acetyltransferase: NUH87_30335.
* 2-Phosphoglycolate => Glycolate. 2-Phosphoglycolate + H2O <=> Glycolate + Orthophosphate (R01334, EC 3.1.3.18). Catalysed by phosphoglycolate phosphatase: NUH87_25475.
* Hydrogen peroxide => Oxygen. 2 Hydrogen peroxide <=> Oxygen + 2 H2O (R00009, EC 1.11.1.6). Catalysed by catalase: NUH87_08110, NUH87_20630, katB (NUH87_21405).
* Glycine => L-Serine. 5,10-Methylenetetrahydrofolate + Glycine + H2O <=> Tetrahydrofolate + L-Serine (R00945, EC 2.1.2.1). Catalysed by glycine hydroxymethyltransferase: NUH87_19615.
* Glycine => Ammonia. Glycine + Tetrahydrofolate + NAD+ <=> 5,10-Methylenetetrahydrofolate + Ammonia + CO2 + NADH + H+ (R01221, EC 1.4.1.27). Catalysed by glycine cleavage system P protein (glycine dehydrogenase): gcvP (NUH87_23495); dihydrolipoyl dehydrogenase: lpdA (NUH87_17330), lpdA (NUH87_24880), lpdA (NUH87_28140); glycine cleavage system T protein (aminomethyltransferase): gcvT (NUH87_18565), gcvT (NUH87_23485); glycine cleavage system H protein: gcvH (NUH87_18570), gcvH (NUH87_23500).
* L-Glutamate => L-threo-3-Methylaspartate. L-threo-3-Methylaspartate <=> L-Glutamate (R00262, EC 5.4.99.1). Catalysed by methylaspartate mutase sigma subunit: NUH87_13270.
* Glyoxylate => 2-Hydroxy-3-oxopropanoate. 2 Glyoxylate <=> 2-Hydroxy-3-oxopropanoate + CO2 (R00013, EC 4.1.1.47). Catalysed by tartronate-semialdehyde synthase: gcl (NUH87_26470).
* Formate <=> CO2. Formate + NAD+ <=> H+ + CO2 + NADH (R00519, EC 1.17.1.9). Catalysed by formate dehydrogenase major subunit: fdnG (NUH87_02405), fdhF (NUH87_22580); formate dehydrogenase iron-sulfur subunit: NUH87_22585.
* Glycolaldehyde <=> Glycolate. Glycolaldehyde + NAD+ + H2O <=> Glycolate + NADH + H+ (R01333, EC 1.2.1.21). Catalysed by lactaldehyde dehydrogenase / glycolaldehyde dehydrogenase: aldA (NUH87_06510).
* L-Glutamate => L-Glutamine. ATP + L-Glutamate + Ammonia <=> ADP + Orthophosphate + L-Glutamine (R00253, EC 6.3.1.2). Catalysed by glutamine synthetase: NUH87_16085, NUH87_24200.
* Hydroxypyruvate <=> 2-Hydroxy-3-oxopropanoate (R01394, EC 5.3.1.22). Catalysed by hydroxypyruvate isomerase: hyi (NUH87_26465).
* N-Formylderivatives => Formate. N-Formyl-L-glutamate + H2O <=> Formate + L-Glutamate (R00525, EC 3.5.1.68). Catalysed by N-formylglutamate deformylase: hutG (NUH87_15405).
* N-Formylderivatives => Formate. 10-Formyltetrahydrofolate + H2O <=> Formate + Tetrahydrofolate (R00944, EC 3.5.1.10). Catalysed by formyltetrahydrofolate deformylase: purU (NUH87_10410), purU (NUH87_19640).

The pathway described above: Glyoxylate and dicarboxylate metabolism - Pseudomonas batumici
KEGG pathway pbam00630
Class: Metabolism > Carbohydrate metabolism

## Modules complete in this genome
* Glycine cleavage system (M00621)
